RNA biosynthesis > RNA polymerase II-dependent transcription > transcription co-activation > MEDIATOR complex > head module > component MED18
Solanum lycopersicum, MapMan bin assignment (MapMan store resource 539)

Identifier: 15.3.4.4.1.5
Parent bin: RNA biosynthesis > RNA polymerase II-dependent transcription > transcription co-activation > MEDIATOR complex > head module

Genes assigned to this bin (2):
- MED18 (mediator of RNA polymerase II transcription subunit 18)
- Solyc03g046360
